Propanoate metabolism - Helicobacter mastomyrinus
KEGG pathway hmy00640
Organism: Helicobacter mastomyrinus (Prokaryotes > Bacteria > Campylobacterota > Helicobacter)
Derived from the reference map by orthology, which does not show that the pathway is active here.
Only part of this genome's gene assignments is listed here.
Class: Metabolism > Carbohydrate metabolism

Reactions
- Oxaloacetate + Propanoyl-CoA <=> 2-Methylcitrate. 2-Methylcitrate + CoA <=> Propanoyl-CoA + Oxaloacetate + H2O (R00931, EC 2.3.3.5). Catalysed by 2-methylcitrate synthase: prpC (V3I05_09300).
- 2-Methylcitrate => (Z)-But-2-ene-1,2,3-tricarboxylate. 2-Methylcitrate <=> (Z)-But-2-ene-1,2,3-tricarboxylate + H2O (R04424, EC 4.2.1.79). Catalysed by 2-methylcitrate dehydratase: prpD (V3I05_09305).
- (Z)-But-2-ene-1,2,3-tricarboxylate <=> (2S,3R)-3-Hydroxybutane-1,2,3-tricarboxylate. (2S,3R)-3-Hydroxybutane-1,2,3-tricarboxylate <=> (Z)-But-2-ene-1,2,3-tricarboxylate + H2O (R04425, EC 4.2.1.99). Catalysed by aconitate hydratase 2 / 2-methylisocitrate dehydratase: acnB (V3I05_00565).
- (2S,3R)-3-Hydroxybutane-1,2,3-tricarboxylate <=> Succinate. (2S,3R)-3-Hydroxybutane-1,2,3-tricarboxylate <=> Pyruvate + Succinate (R00409, EC 4.1.3.30). Catalysed by methylisocitrate lyase: prpB (V3I05_09295).
- Propanoyl-CoA => 2-Oxobutanoate. 2 Oxidized ferredoxin + 2-Oxobutanoate + CoA <=> 2 Reduced ferredoxin + Propanoyl-CoA + CO2 + 2 H+ (R01199, EC 1.2.7.1). Catalysed by pyruvate ferredoxin oxidoreductase gamma subunit: V3I05_02710.
- Propanoyl phosphate <=> Propanoyl-CoA. Propanoyl-CoA + Orthophosphate <=> Propanoyl phosphate + CoA (R00921, EC 2.3.1.8). Catalysed by phosphate acetyltransferase: pta (V3I05_04395).
- Acetyl-CoA => Malonyl-CoA. ATP + Acetyl-CoA + HCO3- <=> ADP + Orthophosphate + Malonyl-CoA (R00742, EC 6.4.1.2). Catalysed by acetyl-CoA carboxylase carboxyl transferase subunit beta: accD (V3I05_04355); acetyl-CoA carboxylase biotin carboxyl carrier protein: accB (V3I05_08930).
